C6 deamination of adenosine

Organism: Rattus norvegicus
Source: Reactome R-RNO-75102

Inferred computationally, by protein orthology, from the curated human pathway; names of forms and residue numbers follow that pathway's proteins.

Parent pathway: mRNA Editing: A to I Conversion

PMID: 7565688, 9111310

Steps (the source gives no order):

Reaction 1: Deamination at C6 position of adenosine in Editosome (ADAR2)
Equation: Editosome (ADAR2) complex + H2O -> NH3 + A to I edited RNA:Editosome (ADAR2) complex
Location: nucleoplasm
Catalyst: ADAR2 homodimer, double-stranded RNA adenosine deaminase activity (EC 3.5.4.37)
Where:
  Editosome (ADAR2) complex = complex of ADAR2 homodimer, dsRNA duplex
  ADAR2 homodimer = complex of 2 ADARB1
  A to I edited RNA:Editosome (ADAR2) complex = complex of ADAR2 homodimer, A to I edited RNA
PMID: 28132026
Follows, from another pathway: Binding of ADAR2 homodimer to dsRNA duplex (in Formation of editosomes by ADAR proteins)

Reaction 2: Deamination at C6 position of adenosine in Editosome (ADAR1)
Equation: Editosome (ADAR1) complex + H2O -> NH3 + A to I edited RNA:Editosome (ADAR1) complex
Location: nucleoplasm
Catalyst: ADAR1 homodimer, double-stranded RNA adenosine deaminase activity (EC 3.5.4.37)
Where:
  Editosome (ADAR1) complex = complex of ADAR1 homodimer, dsRNA duplex
  ADAR1 homodimer = complex of 2 ADAR
  A to I edited RNA:Editosome (ADAR1) complex = complex of ADAR1 homodimer, A to I edited RNA
PMID: 28132026
Follows, from another pathway: Binding of ADAR1 homodimer to dsRNA duplex (in Formation of editosomes by ADAR proteins)

Genes (2): Adar, Adarb1